MapMan bin: 27 > 6 > 1 > 1 > 3
Species: Solanum tuberosum
Database: MapMan bin assignment (Mercator4 v7, UniTato)
Identifier: 27.6.1.1.3
Parent bin: Multi-process regulation > phosphoinositide signalling > inositol phosphate homeostasis > lipid-independent inositol phosphate biosynthesis
Child terms with annotated genes: 27 > 6 > 1 > 1 > 3 > 1 (5); 27 > 6 > 1 > 1 > 3 > 2 (2); 27 > 6 > 1 > 1 > 3 > 3 (1)

27 > 6 > 1 > 1 > 3 > 1 (5):
- Soltu.DM.03G020270
- Soltu.DM.03G020590
- Soltu.DM.06G028070
- Soltu.DM.08G003980
- Soltu.DM.08G022500

27 > 6 > 1 > 1 > 3 > 2 (2):
Soltu.DM.04G031830, Soltu.DM.12G006370

27 > 6 > 1 > 1 > 3 > 3 (1):
- Soltu.DM.08G006210
